Organism: Capsicum annuum
Source: MapMan bin assignment (PLAZA 5.0)

Genes assigned to this bin (2):
- CAN.G51.10
- CAN.G691.18

MapMan bin: Amino acid metabolism > biosynthesis > aspartate family > aspartate-derived amino acids > isoleucine > acetolactate synthase complex > regulatory subunit
Identifier: 4.1.2.2.8.3.2
Parent bin: Amino acid metabolism > biosynthesis > aspartate family > aspartate-derived amino acids > isoleucine > acetolactate synthase complex
